Secondary metabolism > terpenoids > methylerythritol phosphate (MEP) pathway > 1-deoxy-d-xylulose 5-phosphate import > D-xylulose 5-phosphate transporter
Trifolium pratense, MapMan bin assignment (PLAZA 5.0)

Identifier: 9.1.2.1.2
Parent bin: Secondary metabolism > terpenoids > methylerythritol phosphate (MEP) pathway > 1-deoxy-d-xylulose 5-phosphate import

Genes assigned to this bin (1):
- TPR.G17489
